Teichoic acid biosynthesis in Levilactobacillus hammesii DSM 16381

Class: Cell wall biogenesis. Proteins placed by automatic annotation (unreviewed entries).

Member: N-acetylglucosaminyldiphosphoundecaprenol N-acetyl-beta-D-mannosaminyltransferase (EC 2.4.1.187). Genes: FD28_GL002257 (A0A0R1UQ05)
  UDP-N-acetyl-alpha-D-mannosamine + N-acetyl-alpha-D-glucosaminyl-di-trans,octa-cis-undecaprenyl diphosphate = N-acetyl-beta-D-mannosaminyl-(1->4)-N-acetyl-alpha-D-glucosaminyl di-trans,octa-cis-undecaprenyl diphosphate + UDP + H(+) [RHEA:16053]
